EMBL GEMs Thiohalospira halophila DSM 15071 HL3: Glutamate metabolism
Organism: Thiohalospira halophila DSM 15071 HL3
4 reactions and 5 genes.
The model file names no subsystems; reactions are grouped by the subsystem or pathway that their identifiers have in BiGG, VMH, KEGG or MetaCyc, so a group may be only a fragment of its pathway.

1. Glutamine synthetase, EC 6.3.1.2
   ATP + L-Glutamate + Ammonium → ADP + L-Glutamine + H+ + Phosphate  (cytosol)
   Genes: WP_093428058.1

2. Glutamate synthase (NADPH), EC 1.4.1.13
   2-Oxoglutarate + L-Glutamine + H+ + NADPH → 2 L-Glutamate + NADP+  (cytosol)
   Genes: WP_093428481.1 and WP_093428482.1

3. Glutamate Decarboxylase, EC 4.1.1.15
   L-Glutamate + H+ → 4-Aminobutanoate + CO2  (cytosol)
   Genes: WP_093429124.1

4. Glutamate dehydrogenase  NAD, EC 1.4.1.4
   L-Glutamate + H2O + NAD+ → 2-Oxoglutarate + H+ + NADH + Ammonium  (cytosol)
   Genes: WP_093428165.1